# Amino acid metabolism > amino acid degradation > aromatic amino acids > tyrosine > homogentisate dioxygenase (HGO)

Organism: Marchantia polymorpha
Source: MapMan bin assignment (MapMan store resource 538)

Genes assigned to this bin (1):
- mapoly0078s0002

Identifier: 4.6.8.4.2
Parent bin: Amino acid metabolism > amino acid degradation > aromatic amino acids > tyrosine
